# Tryptophan metabolism - Thermomonas sp. HDW16
KEGG pathway theh00380
Organism: Thermomonas sp. HDW16 (Prokaryotes > Bacteria > other Gammaproteobacteria > Thermomonas)
Genes are placed on KEGG's reference pathway by orthology. The organism may not use every step.
Class: Metabolism > Amino acid metabolism

[Tryptophan metabolism, tryptophan => kynurenine => 2-aminomuconate (module M00038, partly present)]
(1) L-Tryptophan => L-Formylkynurenine. L-Tryptophan + Oxygen <=> L-Formylkynurenine (R00678, EC 1.13.11.11). Catalysed by tryptophan 2,3-dioxygenase: G7079_12930.
(2) L-Formylkynurenine => L-Kynurenine. Reaction R01959. No gene is listed for this step.
(3) L-Kynurenine => 3-Hydroxy-L-kynurenine. L-Kynurenine + Oxygen + NADPH + H+ <=> 3-Hydroxy-L-kynurenine + NADP+ + H2O (R01960, EC 1.14.13.9). Catalysed by kynurenine 3-monooxygenase: G7079_08055.
(4) 3-Hydroxy-L-kynurenine => 3-Hydroxyanthranilate. 3-Hydroxy-L-kynurenine + H2O <=> 3-Hydroxyanthranilate + L-Alanine (R02668, EC 3.7.1.3). Catalysed by kynureninase: kynU (G7079_08050).
(5) 3-Hydroxyanthranilate => 2-Amino-3-carboxymuconate semialdehyde. 3-Hydroxyanthranilate + Oxygen <=> 2-Amino-3-carboxymuconate semialdehyde (R02665, EC 1.13.11.6). Catalysed by 3-hydroxyanthranilate 3,4-dioxygenase: G7079_08040.
(6) 2-Amino-3-carboxymuconate semialdehyde => 2-Aminomuconate semialdehyde. 2-Amino-3-carboxymuconate semialdehyde <=> 2-Aminomuconate semialdehyde + CO2 (R04323, EC 4.1.1.45). Catalysed by aminocarboxymuconate-semialdehyde decarboxylase: G7079_08045.
(7) 2-Aminomuconate semialdehyde => 2-Aminomuconate. 2-Aminomuconate semialdehyde + NAD+ + H2O <=> 2-Aminomuconate + H+ + NADH (R03889, EC 1.2.1.32). Catalysed by aminomuconate-semialdehyde/2-hydroxymuconate-6-semialdehyde dehydrogenase: G7079_08025.

[Further reactions]
3-Hydroxyanthranilate => Cinnavalininate. 2 3-Hydroxyanthranilate + 4 Oxygen <=> Cinnavalininate + 2 Superoxide + 2 Hydrogen peroxide + 2 H+ (R02670, EC 1.11.1.21). Catalysed by catalase-peroxidase: katG (G7079_06245).
(Indol-3-yl)acetamide => Indole-3-acetate. (Indol-3-yl)acetamide + H2O <=> Indole-3-acetate + Ammonia (R03096, EC 3.5.1.4). Catalysed by amidase: G7079_11160.
L-Formylkynurenine => Formylanthranilate. L-Formylkynurenine + H2O <=> Formylanthranilate + L-Alanine (R03936, EC 3.7.1.3). Catalysed by kynureninase: kynU.
L-Kynurenine => Anthranilate. L-Kynurenine + H2O <=> Anthranilate + L-Alanine (R00987, EC 3.7.1.3). Catalysed by kynureninase: kynU.
3-Hydroxykynurenamine => 4,8-Dihydroxyquinoline. 3-Hydroxykynurenamine + Oxygen <=> 4,8-Dihydroxyquinoline + Ammonia + Hydrogen peroxide (R04907, EC 1.4.3.4). Catalysed by monoamine oxidase: G7079_03240.
2-Oxoadipate => Glutaryl-CoA. 2-Oxoadipate + CoA + NAD+ <=> Glutaryl-CoA + CO2 + NADH + H+ (R01933, EC 1.2.1.-). Catalysed by dihydrolipoyl dehydrogenase: lpdA (G7079_08210), G7079_11100, lpdA (G7079_02755); 2-oxoglutarate dehydrogenase E2 component (dihydrolipoamide succinyltransferase): sucB (G7079_08205).
Glutaryl-CoA => Crotonoyl-CoA. Glutaryl-CoA + Electron-transferring flavoprotein <=> Crotonoyl-CoA + Reduced electron-transferring flavoprotein + CO2 (R02488, EC 1.3.8.6). Catalysed by glutaryl-CoA dehydrogenase: G7079_06860.
Crotonoyl-CoA => (S)-3-Hydroxybutanoyl-CoA. (S)-3-Hydroxybutanoyl-CoA <=> Crotonoyl-CoA + H2O (R03026, EC 4.2.1.17). Catalysed by 3-hydroxyacyl-CoA dehydrogenase / enoyl-CoA hydratase / 3-hydroxybutyryl-CoA epimerase: G7079_09705.
(S)-3-Hydroxybutanoyl-CoA => Acetoacetyl-CoA. (S)-3-Hydroxybutanoyl-CoA + NAD+ <=> Acetoacetyl-CoA + NADH + H+ (R01975, EC 1.1.1.35). Catalysed by 3-hydroxyacyl-CoA dehydrogenase / enoyl-CoA hydratase / 3-hydroxybutyryl-CoA epimerase: G7079_09705.
Acetoacetyl-CoA => Acetyl-CoA. 2 Acetyl-CoA <=> CoA + Acetoacetyl-CoA (R00238, EC 2.3.1.9). Catalysed by acetyl-CoA C-acetyltransferase: G7079_08970, G7079_00645.
2-Aminomuconate => gamma-Oxalocrotonate. 2-Aminomuconate + H2O <=> gamma-Oxalocrotonate + Ammonia (R03887, EC 3.5.99.5). Catalysed by 2-aminomuconate deaminase: G7079_08035.
5-Hydroxykynurenamine => 4,6-Dihydroxyquinoline. 5-Hydroxykynurenamine + H2O + Oxygen <=> 4,6-Dihydroxyquinoline + Ammonia + Hydrogen peroxide + H2O (R04908, EC 1.4.3.4). Catalysed by monoamine oxidase: G7079_03240.
Serotonin => 5-Hydroxyindoleacetaldehyde. Serotonin + H2O + Oxygen <=> 5-Hydroxyindoleacetaldehyde + Ammonia + Hydrogen peroxide (R02908, EC 1.4.3.4). Catalysed by monoamine oxidase: G7079_03240.
Tryptamine => Indole-3-acetaldehyde. Tryptamine + H2O + Oxygen <=> Indole-3-acetaldehyde + Ammonia + Hydrogen peroxide (R02173, EC 1.4.3.4). Catalysed by monoamine oxidase: G7079_03240.
